Organism: Deinococcus detaillensis. Proteins placed by automatic annotation (unreviewed entries).

Sub-pathway: UMP from uracil
Step 1 of 1: uracil phosphoribosyltransferase (EC 2.4.2.9). Genes: upp (FNU79_02570, A0A553V6L7)
  UMP + diphosphate = 5-phospho-alpha-D-ribose 1-diphosphate + uracil [RHEA:13017]

Sub-pathway: UMP from uridine
Step 1 of 1: uridine/cytidine kinase (EC 2.7.1.48). Genes: udk (FNU79_16030, A0A553UKW2)
  cytidine + ATP = CMP + ADP + H(+) [RHEA:24674]
  uridine + ATP = UMP + ADP + H(+) [RHEA:16825]

Pathway: UMP biosynthesis via salvage pathway (pyrimidine metabolism) in Deinococcus detaillensis.
